Pathway: Carbapenem biosynthesis - Nocardioides faecalis
KEGG pathway nfc00332
Organism: Nocardioides faecalis (Prokaryotes > Bacteria > Actinomycetota > Nocardioides)
Derived from the reference map by orthology, which does not show that the pathway is active here.
Class: Metabolism > Biosynthesis of other secondary metabolites

Reactions
* L-Glutamate => L-Glutamyl 5-phosphate. ATP + L-Glutamate <=> ADP + L-Glutamyl 5-phosphate (R00239, EC 2.7.2.11). Catalysed by glutamate 5-kinase: KG111_04390.
* L-Glutamyl 5-phosphate => L-Glutamate 5-semialdehyde. L-Glutamate 5-semialdehyde + Orthophosphate + NADP+ <=> L-Glutamyl 5-phosphate + NADPH + H+ (R03313, EC 1.2.1.41). Catalysed by glutamate-5-semialdehyde dehydrogenase: KG111_05590.
